Organism: Janthinobacterium svalbardense. Proteins placed by automatic annotation (unreviewed entries).

Other members. Genes: CNX70_02300 (A0A290WR70)

Pathway: L-arabinan degradation (glycan metabolism) in Janthinobacterium svalbardense.
